One subsystem of AGORA2 Aeromonas jandaei Riv2, a genome-scale metabolic model of Aeromonas jandaei Riv2, version 2.01: 15 reactions and 13 genes.

- cytosine + H2O + H+ -> Ammonium + uracil in the cytosol. Cytosine Deaminase (EC 3.5.4.1), encoded by g.239699.CDS.3231.
- phosphate + Uridine <-> alpha-D-Ribose 1-phosphate + uracil in the cytosol. Pyrimidine-Nucleoside Phosphorylase (Uracil) (EC 2.4.2.2, 2.4.2.3), encoded by g.239699.CDS.1536.
- dCTP + 2 H2O -> dUMP + Ammonium + Diphosphate in the cytosol. dCTP aminohydrolase (dUMP-forming), encoded by g.239699.CDS.37.
- dUMP + H2O -> Deoxyuridine + phosphate in the cytosol. 5-Nucleotidase (dUMP) (EC 3.1.3.5, 3.1.3.89), encoded by (g.239699.CDS.3773 or g.239699.CDS.3823 or g.239699.CDS.3064) or g.239699.CDS.3937.
- 5,6-dihydrouracil + H2O -> N-carbamoyl-beta-alaninate + H+ in the cytosol. Dihydropyrimidinase (5, 6-Dihydrouracil) (EC 3.5.2.2), encoded by g.239699.CDS.192 or g.239699.CDS.908.
- 5,6-dihydrothymine + H2O -> 3-Ureidoisobutyrate + H+ in the cytosol. Dihydropyrimidinase (Dihydrothymine) (EC 3.5.2.2), encoded by g.239699.CDS.192 or g.239699.CDS.908.
- dUTP + H2O -> dUMP + H+ + Diphosphate in the cytosol. DUTP Diphosphatase (EC 3.6.1.-, 3.6.1.23, 3.6.1.9), encoded by g.239699.CDS.3210 or g.239699.CDS.2873.
- 5-Methylcytosine + H2O + H+ -> Ammonium + Thymine in the cytosol. 5-Methylcytosine aminohydrolase (EC 3.5.4.1), encoded by g.239699.CDS.3231.
- phosphate + Thymidine <-> 2-Deoxy-D-ribose 1-phosphate + Thymine in the cytosol. Thymidine Phosphorylase (EC 2.4.2.2, 2.4.2.4), encoded by g.239699.CDS.1683.
- H2O + UMP -> phosphate + Uridine in the cytosol. 5-Nucleotidase (UMP) (EC 3.1.3.5), encoded by g.239699.CDS.3064 or g.239699.CDS.3823 or g.239699.CDS.3773.
- dCMP + H2O -> Deoxycytidine + phosphate in the cytosol. 5-Nucleotidase (dCMP) (EC 3.1.3.5, 3.1.3.89), encoded by g.239699.CDS.3064 or g.239699.CDS.3823 or g.239699.CDS.3773.
- Deoxycytidine + H2O + H+ -> Deoxyuridine + Ammonium in the cytosol. Deoxycytidine Deaminase (EC 3.5.4.5), encoded by g.239699.CDS.37 or g.239699.CDS.272.
- CMP + H2O -> Cytidine + phosphate in the cytosol. 5-Nucleotidase (CMP) (EC 3.1.3.5, 3.1.3.91), encoded by g.239699.CDS.3823 or g.239699.CDS.3773 or g.239699.CDS.3064.
- Cytidine + H2O + H+ -> Ammonium + Uridine in the cytosol. Cytidine Deaminase (EC 3.5.4.5), encoded by g.239699.CDS.37 or g.239699.CDS.272.
- dTMP + H2O -> phosphate + Thymidine in the cytosol. 5-Nucleotidase (dTMP) (EC 3.1.3.35, 3.1.3.5, 3.1.3.89), encoded by g.239699.CDS.3823 or g.239699.CDS.3773 or g.239699.CDS.3064.

Subsystem: Pyrimidine catabolism